Organism: Cucumis sativus L.
Source: MapMan bin assignment (PLAZA 5.0)

Genes assigned to this bin (1):
- CsaV3_6G013250

MapMan bin: Photosynthesis > photophosphorylation > chlororespiration > NADH dehydrogenase-like (NDH) complex > subcomplex A > component NdhN
Identifier: 1.1.8.1.2.7
Parent bin: Photosynthesis > photophosphorylation > chlororespiration > NADH dehydrogenase-like (NDH) complex > subcomplex A
